Organism: Streptomyces nodosus. Proteins placed by automatic annotation (unreviewed entries).

Sub-pathway: cob(II)yrinate a,c-diamide from precorrin-2 (aerobic route)
Step 9 of 10: hydrogenobyrinic acid a,c-diamide synthase (glutamine-hydrolyzing) (EC 6.3.5.9). Genes: cobB (SNOD_08515, A0A0B5DFW2)
  hydrogenobyrinate + 2 L-glutamine + 2 ATP + 2 H2O = hydrogenobyrinate a,c-diamide + 2 L-glutamate + 2 ADP + 2 phosphate + 2 H(+) [RHEA:12544]

Sub-pathway: adenosylcobalamin from cob(II)yrinate a,c-diamide
Step 2 of 7: corrinoid adenosyltransferase (EC 2.5.1.17). Genes: SNOD_22810 (A0A0B5DFS6)
  2 cob(II)alamin + reduced [electron-transfer flavoprotein] + 2 ATP = 2 adenosylcob(III)alamin + 2 triphosphate + oxidized [electron-transfer flavoprotein] + 3 H(+) [RHEA:28671]
  2 cob(II)yrinate a,c diamide + reduced [electron-transfer flavoprotein] + 2 ATP = 2 adenosylcob(III)yrinate a,c-diamide + 2 triphosphate + oxidized [electron-transfer flavoprotein] + 3 H(+) [RHEA:11528]
Step 5 of 7: adenosylcobinamide-phosphate guanylyltransferase (EC 2.7.7.62); adenosylcobinamide kinase (EC 2.7.1.156). Genes: SNOD_10125 (A0A0B5DGR5)
  adenosylcob(III)inamide phosphate + GTP + H(+) = adenosylcob(III)inamide-GDP + diphosphate [RHEA:22712]
  adenosylcob(III)inamide + ATP = adenosylcob(III)inamide phosphate + ADP + H(+) [RHEA:15769]
  adenosylcob(III)inamide + GTP = adenosylcob(III)inamide phosphate + GDP + H(+) [RHEA:15765]

Not placed at a step:
Other members. Genes: SNOD_08535 (A0A0B5D9W2), cobD (SNOD_08490, A0A0B5DFV6), SNOD_08540 (A0A0B5DFW9), cobQ (SNOD_08495, A0A0B5DHX1), SNOD_08520 (A0A0B5DHX5), SNOD_08545 (A0A0B5DHY3), SNOD_06980 (A0A0B5DII6), SNOD_29885 (A0A0B5DSZ7)

Pathway: adenosylcobalamin biosynthesis (cofactor biosynthesis) in Streptomyces nodosus.
